Pathway: Biotin metabolism - Leucobacter muris
KEGG pathway leu00780
Organism: Leucobacter muris (Prokaryotes > Bacteria > Actinomycetota > Leucobacter)
The steps and any description are KEGG's general ones. This genome's genes are matched to them by orthology.
Only part of this genome's gene assignments is listed here.
Class: Metabolism > Metabolism of cofactors and vitamins

[Reactions]
* Malonyl-[acp] methyl ester => 3-Ketoglutaryl-[acp] methyl ester. Malonyl-[acp] methyl ester + Malonyl-[acyl-carrier protein] <=> 3-Ketoglutaryl-[acp] methyl ester + CO2 + Acyl-carrier protein (R10115, EC 2.3.1.179). Catalysed by 3-oxoacyl-[acyl-carrier-protein] synthase II: Leucomu_07555.
* 3-Ketoglutaryl-[acp] methyl ester => 3-Hydroxyglutaryl-[acp] methyl ester. 3-Ketoglutaryl-[acp] methyl ester + NADPH + H+ <=> 3-Hydroxyglutaryl-[acp] methyl ester + NADP+ (R10116, EC 1.1.1.100). Catalysed by 3-oxoacyl-[acyl-carrier protein] reductase: Leucomu_08545, Leucomu_12465, Leucomu_12510, Leucomu_12870.
* Glutaryl-[acp] methyl ester => 3-Ketopimeloyl-[acp] methyl ester. Glutaryl-[acp] methyl ester + Malonyl-[acyl-carrier protein] <=> 3-Ketopimeloyl-[acp] methyl ester + CO2 + Acyl-carrier protein (R10119, EC 2.3.1.179). Catalysed by 3-oxoacyl-[acyl-carrier-protein] synthase II: Leucomu_07555.
* 3-Ketopimeloyl-[acp] methyl ester => 3-Hydroxypimeloyl-[acp] methyl ester. 3-Ketopimeloyl-[acp] methyl ester + NADPH + H+ <=> 3-Hydroxypimeloyl-[acp] methyl ester + NADP+ (R10120, EC 1.1.1.100). Catalysed by 3-oxoacyl-[acyl-carrier protein] reductase: Leucomu_08545, Leucomu_12465, Leucomu_12510, Leucomu_12870.
* Biotin => Biotinyl-5'-AMP. ATP + Biotin <=> Diphosphate + Biotinyl-5'-AMP (R01074, EC 6.3.4.15). Catalysed by BirA family transcriptional regulator, biotin operon repressor / biotin---[acetyl-CoA-carboxylase] ligase: Leucomu_12350.
* Biotinyl-5'-AMP => Holo-[carboxylase]. Biotinyl-5'-AMP + Apo-[carboxylase] <=> AMP + Holo-[carboxylase] (R05145, EC 6.3.4.15). Catalysed by BirA family transcriptional regulator, biotin operon repressor / biotin---[acetyl-CoA-carboxylase] ligase: Leucomu_12350.
